# Multi-process regulation > phosphatidylinositol and inositol phosphate system > biosynthesis > phosphatidylinositol kinase activities > phosphatidylinositol 4-kinase activities

Organism: Carpinus fangiana
Source: MapMan bin assignment (PLAZA 5.0)

Multi-process regulation > phosphatidylinositol and inositol phosphate system > biosynthesis > phosphatidylinositol kinase activities > phosphatidylinositol 4-kinase activities > phosphatidylinositol 4-kinase (PI4K-alpha) (1):
- Cfa027017

Multi-process regulation > phosphatidylinositol and inositol phosphate system > biosynthesis > phosphatidylinositol kinase activities > phosphatidylinositol 4-kinase activities > phosphatidylinositol 4-kinase (PI4K-beta) (1):
Cfa002885

Multi-process regulation > phosphatidylinositol and inositol phosphate system > biosynthesis > phosphatidylinositol kinase activities > phosphatidylinositol 4-kinase activities > phosphatidylinositol 4-kinase (PI4K-gamma) (6):
Cfa011989, Cfa007704, Cfa008841, Cfa016226, Cfa019952, Cfa003799

Identifier: 27.5.1.4.2
Parent bin: Multi-process regulation > phosphatidylinositol and inositol phosphate system > biosynthesis > phosphatidylinositol kinase activities
Child terms with annotated genes: Multi-process regulation > phosphatidylinositol and inositol phosphate system > biosynthesis > phosphatidylinositol kinase activities > phosphatidylinositol 4-kinase activities > phosphatidylinositol 4-kinase (PI4K-alpha) (1); Multi-process regulation > phosphatidylinositol and inositol phosphate system > biosynthesis > phosphatidylinositol kinase activities > phosphatidylinositol 4-kinase activities > phosphatidylinositol 4-kinase (PI4K-beta) (1); Multi-process regulation > phosphatidylinositol and inositol phosphate system > biosynthesis > phosphatidylinositol kinase activities > phosphatidylinositol 4-kinase activities > phosphatidylinositol 4-kinase (PI4K-gamma) (6)
